Organism: Sorghum bicolor
Source: MapMan bin assignment (PLAZA 5.0)

Genes assigned to this bin (1):
- LOC110436387 (GTP cyclohydrolase 1)

MapMan bin: Coenzyme metabolism > tetrahydrofolate metabolism > pterin biosynthesis > GTP-cyclohydrolase (GCH1)
Identifier: 7.5.2.1
Parent bin: Coenzyme metabolism > tetrahydrofolate metabolism > pterin biosynthesis
